One subsystem of Gut microbiome atlas model msp_0604, a genome-scale metabolic model of Dorea sp. CAG:105 (metagenomic species pangenome msp_0604): 43 reactions.
The model file names no subsystems; reactions are grouped by the subsystem or pathway that their identifiers have in BiGG, VMH, KEGG or MetaCyc, so a group may be only a fragment of its pathway.

1. Cytidine-5'-monophosphate phosphoribo(deoxyribo)hydrolase, EC 3.2.2.10
   H2O + CMP <-> ribose-5-phosphate + Cytosine  (cytosol)

2. Cytidine-5'-monophosphate phosphohydrolase, EC 3.1.3.5, 3.1.3.5
   H2O + CMP -> Phosphate + H+ + Cytidine  (cytosol)

3. ATP:cytidine 5'-phosphotransferase, EC 2.7.1.48
   ATP + Cytidine -> ADP + CMP  (cytosol)

4. UTP:cytidine 5'-phosphotransferase, EC 2.7.1.48
   UTP + Cytidine -> UDP + CMP  (cytosol)

5. GTP:cytidine 5'-phosphotransferase, EC 2.7.1.48
   GTP + Cytidine -> GDP + CMP  (cytosol)

6. ITP:cytidine 5'-phosphotransferase, EC 2.7.1.48
   ITP + Cytidine -> CMP + IDP  (cytosol)

7. Cytidine aminohydrolase, EC 3.5.4.5
   H2O + H+ + Cytidine -> NH3 + Uridine  (cytosol)

8. ATP:uridine 5'-phosphotransferase, EC 2.7.1.48
   ATP + Uridine -> ADP + UMP  (cytosol)

9. ATP:nucleoside-phosphate phosphotransferase, EC 2.7.4.4, 2.7.4.14, 2.7.4.22, 2.7.4.-
   ATP + UMP <-> ADP + UDP  (cytosol)

10. Uridine 5'-monophosphate phosphohydrolase, EC 3.1.3.5, 3.1.3.5
   H2O + UMP -> Phosphate + H+ + Uridine  (cytosol)

11. UTP:uridine 5'-phosphotransferase, EC 2.7.1.48
   UTP + Uridine -> UDP + UMP  (cytosol)

12. Orotidine-5'-phosphate carboxy-lyase, EC 4.1.1.23
   H+ + Orotidylic acid <-> CO2 + UMP  (cytosol)

13. GTP:uridine 5'-phosphotransferase, EC 2.7.1.48
   GTP + Uridine -> GDP + UMP  (cytosol)

14. ITP:uridine 5'-phosphotransferase, EC 2.7.1.48
   ITP + Uridine -> IDP + UMP  (cytosol)

15. Uridine ribohydrolase, EC 3.2.2.3, 3.2.2.8
   H2O + Uridine <-> Uracil + D-Ribose  (cytosol)

16. UMP:pyrophosphate phosphoribosyltransferase, EC 2.4.2.9
   Uracil + PRPP -> PPi + UMP  (cytosol)

17. Uridine:orthophosphate ribosyltransferase, EC 2.4.2.2, 2.4.2.3
   Phosphate + H+ + Uridine <-> Uracil + Ribose 1-phosphate  (cytosol)

18. deoxyuridine:orthophosphate 2-deoxy-D-ribosyltransferase, EC 2.4.2.1, 2.4.2.4, 2.4.2.23, 2.4.2.2
   Phosphate + H+ + Deoxyuridine <-> Uracil + deoxyribose-1-phosphate  (cytosol)

19. dGTP:uridine 5'-phosphotransferase, EC 2.7.1.48
   dGTP + Uridine -> UMP + dGDP  (cytosol)

20. dUTP:uridine 5'-phosphotransferase, EC 2.7.1.48
   Uridine + dUTP -> UMP + dUDP  (cytosol)

21. dGTP:cytidine 5'-phosphotransferase, EC 2.7.1.48
   dGTP + Cytidine -> CMP + dGDP  (cytosol)

22. dUTP:cytidine 5'-phosphotransferase, EC 2.7.1.48
   dUTP + Cytidine -> CMP + dUDP  (cytosol)

23. ATP:CMP phosphotransferase, EC 2.7.4.14
   ATP + CMP <-> ADP + CDP  (cytosol)

24. UTP:ammonia ligase(ADP-forming), EC 6.3.4.2
   ATP + NH3 + UTP <-> ADP + Phosphate + CTP + 2 H+  (cytosol)

25. UTP:ammonia ligase(ADP-forming), EC 6.3.4.2
   H2O + ATP + L-Glutamine + UTP -> ADP + Phosphate + L-Glutamate + CTP + 2 H+  (cytosol)

26. Carbon-dioxide:L-glutamine amido-ligase (ADP-forming,, EC 6.3.5.5
   H2O + 2 ATP + L-Glutamine + H2CO3 -> 2 ADP + Phosphate + L-Glutamate + H+ + Carbamoylphosphate  (cytosol)

27. Carbamoyl-phosphate:L-aspartate carbamoyltransferase, EC 2.1.3.2
   L-Aspartate + Carbamoylphosphate -> Phosphate + 2 H+ + N-Carbamoyl-L-aspartate  (cytosol)

28. (S)-Dihydroorotate amidohydrolase, EC 3.5.2.3
   H2O + S-Dihydroorotate <-> H+ + N-Carbamoyl-L-aspartate  (cytosol)

29. (S)-Dihydroorotate:(acceptor) oxidoreductase, EC 1.3.1.14, 1.3.99.11, 1.3.3.2
   NADH + H+ + Orotate -> NAD + S-Dihydroorotate  (cytosol)

30. Orotidine-5'-phosphate:pyrophosphate phosphoribosyltransferase, EC 2.4.2.10
   PRPP + Orotate -> PPi + Orotidylic acid  (cytosol)

31. ATP:dTMP phosphotransferase, EC 2.7.4.12, 2.7.4.9
   ATP + dTMP <-> ADP + dTDP  (cytosol)

32. 5,6-Dihydrouracil amidohydrolase, EC 3.5.2.2
   H2O + Hydrouracil -> H+ + 3-Ureidopropanoate  (cytosol)

33. Deoxycytidine aminohydrolase, EC 3.5.4.14, 3.5.4.5
   H2O + H+ + Deoxycytidine -> NH3 + Deoxyuridine  (cytosol)

34. ATP:deoxyuridine 5'-phosphotransferase, EC 2.7.1.21
   ATP + Deoxyuridine -> ADP + dUMP  (cytosol)

35. 5'-nucleotidase (dUMP), EC 3.1.3.5, 3.1.3.5
   H2O + dUMP -> Phosphate + H+ + Deoxyuridine  (cytosol)

36. 5,6-Dihydrothymine amidohydrolase, EC 3.5.2.2
   H2O + Dihydrothymine -> H+ + 3-Ureidoisobutyrate  (cytosol)

37. 2',3'-Cyclic UMP 3'-nucleotidohydrolase, EC 3.1.4.16
   H2O + 2',3'-Cyclic UMP -> 3'-UMP  (cytosol)

38. Uridine 3'-monophosphate phosphohydrolase, EC 3.1.3.6
   H2O + 3'-UMP -> Phosphate + H+ + Uridine  (cytosol)

39. 2',3'-Cyclic CMP 3'-nucleotidohydrolase, EC 3.1.4.16
   H2O + 2',3'-Cyclic CMP -> 3'-CMP  (cytosol)

40. Cytidine 3'-phosphate phosphohydrolase, EC 3.1.3.6
   H2O + 3'-CMP -> Phosphate + H+ + Cytidine  (cytosol)

41. Ribonucleotide reductase: UTP, EC 1.17.4.2
   UTP + trdrd -> H2O + dUTP + trdox  (cytosol)

42. dUTP nucleotidohydrolase, EC 3.6.1.19, 3.6.1.23
   H2O + dUTP -> PPi + dUMP  (cytosol)

43. TRDR, EC 1.6.4.5, 1.8.1.9
   NADP + trdrd -> NADPH + H+ + trdox  (cytosol)

Subsystem: Pyrimidine metabolism